# Protein modification > phosphorylation > CMGC protein kinase superfamily > CDK protein kinase families > protein kinase (CDKG)

Organism: Populus trichocarpa
Source: MapMan bin assignment (PLAZA 5.0)

Genes assigned to this bin (4):
LOC7494784, LOC7460029, LOC7463106, LOC7484460

Identifier: 18.4.3.1.7
Parent bin: Protein modification > phosphorylation > CMGC protein kinase superfamily > CDK protein kinase families
